Organism: Chenopodium quinoa
Source: MapMan bin assignment (PLAZA 5.0)

Genes assigned to this bin (2):
- LOC110716425 (intron-binding protein aquarius-like)
- AUR62026830

MapMan bin: RNA processing > pre-mRNA splicing > spliceosome-associated non-snRNP MOS4-associated complex (MAC) > associated components > component MAC7
Identifier: 16.2.5.2.3
Parent bin: RNA processing > pre-mRNA splicing > spliceosome-associated non-snRNP MOS4-associated complex (MAC) > associated components
